One subsystem of 2817477.3 (emmamglass/ProbioticsAndWomensHealth), a genome-scale metabolic model of Bacillus paramobilis: 9 reactions and 10 genes.
The model file names no subsystems; reactions are grouped by the subsystem or pathway that their identifiers have in BiGG, VMH, KEGG or MetaCyc, so a group may be only a fragment of its pathway.
The model names genes by KEGG entries, such as bwd:CT694_23480. These are probably homologs, not this organism's own genes.

- Butanal + NAD + CoA <-> Butyryl-CoA + NADH + H+ in the cytosol. butanal dehydrogenase (EC 1.2.1.10, 1.2.1.57, 1.2.1.87), encoded by bwd:CT694_23480.
- Phosphate + Butyryl-CoA <-> Butanoylphosphate + CoA in the cytosol. Butanoyl-Coa:Phosphate Butanoyltransferase (EC 2.3.1.19), encoded by cni:Calni_0776 or ddf:DEFDS_1240 or bca:BCE_4238.
- Butyrate + ATP <-> ADP + Butanoylphosphate in the cytosol. Atp:Butanoate 1-Phosphotransferase (EC 2.7.2.7), encoded by bwd:CT694_22415.
- Acetate + Butyryl-CoA <-> Acetyl-CoA + Butyrate in the cytosol. Butanoyl-CoA:acetate CoA-transferase (EC 2.8.3.8), encoded by btf:YBT020_11740 or btc:CT43_CH2212.
- H+ + (2S)-2-hydroxy-2-methyl-3-oxobutanoate -> (-)-acetoin + CO2 in the cytosol. (S)-2-Hydroxy-2-Methyl-3-Oxobutanoate Carboxy-Lyase (EC 4.1.1.5), encoded by btl:BALH_0785.
- NAD + (-)-acetoin <-> DTYL + NADH + H+ in the cytosol. (R)-Acetoin:NAD+ oxidoreductase (EC 1.1.1.303), encoded by bwe:BcerKBAB4_0589.
- BDOH + NAD <-> ACTN + NADH + H+ in the cytosol. (R,R)-Butane-2,3-diol:NAD+ oxidoreductase (EC 1.1.1.4), encoded by bwe:BcerKBAB4_0589.
- NADH + H+ + Butanal <-> n-Butanol + NAD in the cytosol. rxn02527 (EC 1.1.1.-), encoded by cdrk:B9W14_04870.
- NADPH + H+ + Butanal <-> NADP + n-Butanol in the cytosol. ENZRXN-201-RXN (EC 1.1.1.-), encoded by cdrk:B9W14_04870.

Genes: bwd:CT694_23480, cni:Calni_0776, ddf:DEFDS_1240, bca:BCE_4238, btl:BALH_0785, bwe:BcerKBAB4_0589, bwd:CT694_22415, btf:YBT020_11740, btc:CT43_CH2212, cdrk:B9W14_04870

Subsystem: Butanoate metabolism